One subsystem of EMBL GEMs Desulfuromonas soudanensis WTL, a genome-scale metabolic model of Desulfuromonas soudanensis WTL: 51 reactions and 25 genes.
The model file names no subsystems; reactions are grouped by the subsystem or pathway that their identifiers have in BiGG, VMH, KEGG or MetaCyc, so a group may be only a fragment of its pathway.

reaction | equation | compartment | EC | gene rule | PMID
Geobacter metallireducens Lipid A (variant 1) 3-O-deacetylase (n-C14:0) (extracellular membrane) | H2O + 4-Amino-4-deoxy-L-arabinose modified core oligosaccharide lipid A (G. metallireducens, variant 1) -> H+ + 3-hydroxy tetradecanoate (n-C14:0) + 4-Amino-4-deoxy-L-arabinose modified core oligosaccharide lipid B (G. metallireducens, variant 1) | extracellular space | - | WP_082351094.1 | -
KDO(2)-lipid IV A transport via ABC system (periplasm to extracellular) | ATP [cytosol] + H2O [cytosol] + KDO(2)-lipid IV(A) [periplasm] -> ADP [cytosol] + H+ [cytosol] + Phosphate [cytosol] + KDO(2)-lipid IV(A) [extracellular space] | several | - | WP_053550225.1 and WP_053550226.1 and WP_053550227.1 and WP_053550251.1 and WP_053550765.1 and WP_082351099.1 and WP_082351287.1 | -
KDO(2)-Lipid IV(A) 3-O-deacetylase (n-C14:0) (extracellular membrane) | H2O + KDO(2)-lipid IV(A) -> H+ + 3-hydroxy tetradecanoate (n-C14:0) + KDO(2)-lipid IV(B) | extracellular space | - | WP_082351094.1 | -
3-deoxy -D-manno-octulosonic -acid 8-phosphate synthase | D-Arabinose 5-phosphate + H2O + Phosphoenolpyruvate -> 3-Deoxy-D-manno-octulosonate 8-phosphate + Phosphate | cytosol | 2.5.1.55 | WP_053550223.1 | -
3-deoxy-manno-octulosonate-8-phosphatase | H2O + 3-Deoxy-D-manno-octulosonate 8-phosphate -> 3-Deoxy-D-manno-2-octulosonate + Phosphate | cytosol | 3.1.3.45 | WP_053550224.1 | -
3-deoxy-manno-octulosonate cytidylyltransferase | CTP + 3-Deoxy-D-manno-2-octulosonate -> CMP-3-deoxy-D-manno-octulosonate + Diphosphate | cytosol | 2.7.7.38 | WP_053550221.1 | -
3-deoxy-D-manno-octulosonic acid transferase | CMP-3-deoxy-D-manno-octulosonate + 2,3,2'3'-Tetrakis(beta-hydroxymyristoyl)-D-glucosaminyl-1,6-beta-D-glucosamine 1,4'-bisphosphate -> CMP + H+ + KDO-lipid IV(A) | cytosol | 2.4.99.12 | WP_053550549.1 | -
3-deoxy-D-manno-octulosonic acid transferase | CMP-3-deoxy-D-manno-octulosonate + KDO-lipid IV(A) -> CMP + H+ + KDO(2)-lipid IV(A) | cytosol | 2.4.99.13 | WP_053550549.1 | -
Endotoxin Synthesis (lauroyl transferase) | Dodecanoyl-ACP (n-C12:0ACP) + KDO(2)-lipid IV(A) -> Acyl carrier protein + KDO(2)-lipid IV(A) with laurate | cytosol | 2.3.1.241 | WP_053550850.1 | -
UDP-N-acetylglucosamine acyltransferase | (R)-3-Hydroxytetradecanoyl-[acyl-carrier protein] + UDP-N-acetyl-D-glucosamine <-> Acyl carrier protein + UDP-3-O-(3-hydroxytetradecanoyl)-N-acetylglucosamine | cytosol | 2.3.1.129 | WP_053550545.1 | -
UDP-2-N-acetylglucose-2,3-diamine acyltransferase | (R)-3-Hydroxytetradecanoyl-[acyl-carrier protein] + UDP-2-N-acetylglucose-2,3-diamine <-> Acyl carrier protein + H+ + UDP-3-N-(3-hydroxytetradecanoyl)-2-N-acetylglucosediamine | cytosol | - | WP_053550545.1 | -
UDP-3-N-2-N-acetylglucosediamine deacetylase | H2O + UDP-3-N-(3-hydroxytetradecanoyl)-2-N-acetylglucosediamine -> Acetate + UDP-3-N-(3-hydroxytetradecanoyl)-glucose-2,3-diamine | cytosol | - | - | -
UDP-3-N-(3-hydroxymyristoyl)glucosediamine 2-N-acyltransferase | (R)-3-Hydroxytetradecanoyl-[acyl-carrier protein] + UDP-3-N-(3-hydroxytetradecanoyl)-glucose-2,3-diamine -> Acyl carrier protein + H+ + UDP-2,3-bis(3-hydroxytetradecanoyl)glucosediamine | cytosol | - | WP_053550543.1 | -
Lipid A disaccaride synthase (glucosediaminyl) | 2,3-Bis(3-hydroxytetradecanoyl)-beta-D-glucosediamine 1-phosphate + UDP-2,3-bis(3-hydroxytetradecanoyl)glucosediamine -> H+ + UDP + Lipid A Disaccharide (glucosediaminyl) | cytosol | - | WP_053550546.1 | -
Tetraacyldisaccharide 4'kinase (glucosediaminyl) | ATP + Lipid A Disaccharide (glucosediaminyl) -> ADP + H+ + 2,3,2'3'-Tetrakis(beta-hydroxymyristoyl)-D-glucosaminyl-1,6-beta-D-glucosediaminyl 1,4'-bisphosphate | cytosol | - | WP_053550550.1 | -
3-deoxy-D-manno-octulosonic acid transferase (glucosediaminyl) | CMP-3-deoxy-D-manno-octulosonate + 2,3,2'3'-Tetrakis(beta-hydroxymyristoyl)-D-glucosaminyl-1,6-beta-D-glucosediaminyl 1,4'-bisphosphate -> CMP + H+ + KDO-lipid IV(A) (glucosediaminyl) | cytosol | - | WP_053550549.1 | -
3-deoxy-D-manno-octulosonic acid transferase (glucosediaminyl) | CMP-3-deoxy-D-manno-octulosonate + KDO-lipid IV(A) (glucosediaminyl) -> CMP + H+ + KDO(2)-lipid IV(A) (glucosediaminyl) | cytosol | - | WP_053550549.1 | -
Endotoxin Synthesis (lauroyl transferase) (glucosediaminyl) | Dodecanoyl-ACP (n-C12:0ACP) + KDO(2)-lipid IV(A) (glucosediaminyl) -> Acyl carrier protein + KDO(2)-lipid IV(A) with laurate (glucosediaminyl) | cytosol | - | WP_053550850.1 | -
Endotoxin Synthesis (myristoyl transferase) (glucosediaminyl) | Myristoyl-ACP (n-C14:0ACP) + KDO(2)-lipid IV(A) with laurate (glucosediaminyl) -> Acyl carrier protein + KDO(2)-lipid (A) (glucosediaminyl) | cytosol | - | - | -
Heptosyltransferase I (LPS core synthesis) (glucosediaminyl) | ADP-L-glycero-D-manno-heptose + KDO(2)-lipid (A) (glucosediaminyl) -> ADP + H+ + Heptosyl-kdo2-lipidA (glucosediaminyl) | cytosol | - | - | -
Heptosyltransferase II (LPS core synthesis) (glucosediaminyl) | ADP-L-glycero-D-manno-heptose + Heptosyl-kdo2-lipidA (glucosediaminyl) -> ADP + H+ + Heptosyl-heptosyl-kdo2-lipidA (glucosediaminyl) | cytosol | - | - | -
Glucosyltransferase (LPS core synthesis) (glucosediamine) (glucosyl-(1->4Hep1)-heptosyl-(1->3)-heptosyl-(1->5)-kdo2-lipidA) | UDPglucose + Heptosyl-heptosyl-kdo2-lipidA (glucosediaminyl) -> H+ + UDP + Glucosyl-heptosyl-heptosyl-kdo2-lipidA (glucosediamine) | cytosol | - | - | -
Heptosyltransferase (LPS core synthesis) (glucosediamine) (heptosyl-(1->3Hep2)-glucosyl-(1->4Hep1)-heptosyl-(1->3)-heptosyl-(1->5)-kdo2-lipidA) | ADP-L-glycero-D-manno-heptose + Glucosyl-heptosyl-heptosyl-kdo2-lipidA (glucosediamine) -> ADP + H+ + Heptosyl-glucosyl-heptosyl-heptosyl-kdo2-lipidA (glucosediamine) | cytosol | - | - | -
Geobacter metallireucens modelified lipid A transport via ABC system (periplasm) | ATP [cytosol] + H2O [cytosol] + Heptosyl-glucosyl-heptosyl-heptosyl-kdo2-lipidA (glucosediamine) [cytosol] -> ADP [cytosol] + H+ [cytosol] + Phosphate [cytosol] + Heptosyl-glucosyl-heptosyl-heptosyl-kdo2-lipidA (glucosediamine) [periplasm] | several | - | WP_053550547.1 | -
4-amino-4-deoxy-L-arabinotransferase (LPS lipid A modification, periplasmic face of membrane)) | Undecaprenyl phosphate-4-amino-4-deoxy-L-arabinose + Heptosyl-glucosyl-heptosyl-heptosyl-kdo2-lipidA (glucosediamine) -> Undecaprenyl phosphate + 4-Amino-4-deoxy-L-arabinose modified core oligosaccharide lipid A (G. metallireducens, variant 2) | periplasm | - | - | -
G. metallireducens core lipid A transport via ABC system (periplasm to extracellular) | ATP [cytosol] + H2O [cytosol] + 4-Amino-4-deoxy-L-arabinose modified core oligosaccharide lipid A (G. metallireducens, variant 2) [periplasm] -> ADP [cytosol] + H+ [cytosol] + Phosphate [cytosol] + 4-Amino-4-deoxy-L-arabinose modified core oligosaccharide lipid A (G. metallireducens, variant 2) [extracellular space] | several | - | WP_053550225.1 and WP_053550226.1 and WP_053550227.1 and WP_053550251.1 and WP_053550765.1 and WP_082351099.1 and WP_082351287.1 | -
Undecaprenyl phosphate transport (cytoplasm to periplasm) | Undecaprenyl phosphate [periplasm] -> Undecaprenyl phosphate [cytosol] | several | - | - | -
Galactosyltransferase LPS O antigen biosynthesis | Undecaprenyl phosphate + UDPgalactose -> UMP + Undecaprenyl-diphosphate-galactose | cytosol | - | - | -
Rhamnosyl transferase LPS O antigen biosynthesis | DTDP-L-rhamnose + Undecaprenyl-diphosphate-galactose -> DTDP + H+ + Undecaprenyl-diphosphate-galactose-rhamnose | cytosol | - | - | -
Mannosyl transferase LPS O antigen biosynthesis | GDP-D-mannose + Undecaprenyl-diphosphate-galactose-rhamnose -> GDP + H+ + Undecaprenyl-diphosphate-galactose-rhamnose-mannose | cytosol | - | - | -
Abequosyl transferase LPS O antigen biosynthesis | Undecaprenyl-diphosphate-galactose-rhamnose-mannose + CDP-abequose -> CDP + H+ + Undecaprenyl diphosphate galactose-rhamnose-mannose-abequose | cytosol | - | - | -
UDP-N-2,N-3-di-(3-hydroxyacyl)glucosediamine pyrophosphatase | H2O + UDP-2,3-bis(3-hydroxytetradecanoyl)glucosediamine -> 2 H+ + UMP + 2,3-Bis(3-hydroxytetradecanoyl)-beta-D-glucosediamine 1-phosphate | cytosol | - | WP_053551093.1 | -
UDP-3-O-acetylglucosamine deacetylase | H2O + UDP-3-O-(3-hydroxytetradecanoyl)-N-acetylglucosamine -> Acetate + UDP-3-O-(3-hydroxytetradecanoyl)-D-glucosamine | cytosol | 3.5.1.108 | WP_053551469.1 | -
UDP-3-O-(3-hydroxymyristoyl)glucosamine acyltransferase | (R)-3-Hydroxytetradecanoyl-[acyl-carrier protein] + UDP-3-O-(3-hydroxytetradecanoyl)-D-glucosamine -> Acyl carrier protein + H+ + UDP-2,3-bis(3-hydroxytetradecanoyl)glucosamine | cytosol | 2.3.1.191 | WP_053550543.1 | -
Lipid A disaccaride synthase | 2,3-Bis(3-hydroxytetradecanoyl)-beta-D-glucosaminyl 1-phosphate + UDP-2,3-bis(3-hydroxytetradecanoyl)glucosamine -> H+ + Lipid A Disaccharide + UDP | cytosol | 2.4.1.182 | WP_053550546.1 | -
Tetraacyldisaccharide 4'kinase | ATP + Lipid A Disaccharide -> ADP + H+ + 2,3,2'3'-Tetrakis(beta-hydroxymyristoyl)-D-glucosaminyl-1,6-beta-D-glucosamine 1,4'-bisphosphate | cytosol | 2.7.1.130 | WP_053550550.1 | -
UDP-sugar hydrolase | H2O + UDP-2,3-bis(3-hydroxytetradecanoyl)glucosamine -> 2 H+ + 2,3-Bis(3-hydroxytetradecanoyl)-beta-D-glucosaminyl 1-phosphate + UMP | cytosol | 3.6.1.54 | WP_053551093.1 | -
Endotoxin Synthesis (myristoyl transferase) | KDO(2)-lipid IV(A) with laurate + Myristoyl-ACP (n-C14:0ACP) -> Acyl carrier protein + KDO(2)-lipid (A) | cytosol | 2.3.1.243 | - | -
Lipid A transport via ABC system (periplasm) | ATP [cytosol] + H2O [cytosol] + KDO(2)-lipid (A) [cytosol] -> ADP [cytosol] + H+ [cytosol] + Phosphate [cytosol] + KDO(2)-lipid (A) [periplasm] | several | - | WP_053550547.1 or WP_053552251.1 | -
Lipid A transport via ABC system (periplasm to extracellular) | ATP [cytosol] + H2O [cytosol] + KDO(2)-lipid (A) [periplasm] -> ADP [cytosol] + H+ [cytosol] + Phosphate [cytosol] + KDO(2)-lipid (A) [extracellular space] | several | - | WP_053550225.1 and WP_053550226.1 and WP_053550227.1 and WP_053550251.1 and WP_053550765.1 and WP_082351099.1 and WP_082351287.1 | -
Lipid A 3-O-deacetylase (n-C14:0) (extracellular membrane) | H2O + KDO(2)-lipid (A) -> H+ + 3-hydroxy tetradecanoate (n-C14:0) + KDO(2)-lipid (B) | extracellular space | - | WP_082351094.1 | -
Sedoheptulose 7-phosphate isomerase | Sedoheptulose 7-phosphate -> D-Glycero-D-manno-heptose 7-phosphate | cytosol | 5.3.1.28 | WP_053551857.1 | -
D-glycero-D-manno-heptose 7-phosphate kinase | ATP + D-Glycero-D-manno-heptose 7-phosphate -> ADP + D-Glycero-D-manno-heptose 1,7-bisphosphate + H+ | cytosol | - | WP_082351391.1 | -
D-glycero-D-manno-heptose 1,7-bisphosphate phosphatase | D-Glycero-D-manno-heptose 1,7-bisphosphate + H2O -> D-Glycero-D-manno-heptose 1-phosphate + Phosphate | cytosol | - | - | -
D-glycero-D-manno-hepose 1-phosphate adenyltransferase | ATP + D-Glycero-D-manno-heptose 1-phosphate + H+ -> ADP-D-glycero-D-manno-heptose + Diphosphate | cytosol | 2.7.7.70 | WP_082351391.1 | -
ADP-D-glycero-D-manno-heptose epimerase | ADP-D-glycero-D-manno-heptose -> ADP-L-glycero-D-manno-heptose | cytosol | 5.1.3.20 | - | -
UDP-N-acetylglucosamine 3-dehydrogenase, NAD-dependent | NAD+ + UDP-N-acetyl-D-glucosamine <-> H+ + NADH + UDP-2-acetamido-2-deoxy-alpha-D-ribo-hexopyranos-3-ulose | cytosol | - | - | -
UDP-2-acetamido-2-deoxy-alpha-D-ribo-hexopyranos-3-ulose 3-aminotransferase | L-Glutamate + UDP-2-acetamido-2-deoxy-alpha-D-ribo-hexopyranos-3-ulose <-> 2-Oxoglutarate + UDP-2-N-acetylglucose-2,3-diamine | cytosol | - | WP_053550560.1 | -
UDP-4''-ketopentose:UDP-4-amino-4-deoxy-L-arabinose aminotransferase | L-Glutamate + UDP-4-keto-pyranose <-> 2-Oxoglutarate + Uridine 5''-diphospho-{beta}-4-deoxy-4-amino-L-arabinose | cytosol | 2.6.1.87 | WP_053550923.1 | -
UDP-glucuronate C-4'' decarboxylase | NAD+ + UDP-D-glucuronate -> CO2 + NADH + UDP-4-keto-pyranose | cytosol | 1.1.1.305 | - | -
Transport (cytoplasm to periplasm) | Undecaprenyl phosphate-4-amino-4-deoxy-L-arabinose [cytosol] -> Undecaprenyl phosphate-4-amino-4-deoxy-L-arabinose [periplasm] | several | - | - | -

Genes: WP_053550850.1, WP_082351094.1, WP_053550547.1, WP_053550225.1, WP_053550226.1, WP_053550227.1, WP_053550251.1, WP_053550765.1, WP_082351099.1, WP_082351287.1, WP_082351391.1, WP_053550221.1, WP_053550224.1, WP_053550223.1, WP_053552251.1, WP_053550546.1, WP_053550549.1, WP_053551857.1, WP_053550550.1, WP_053550543.1, WP_053550560.1, WP_053550545.1, WP_053550923.1, WP_053551469.1, WP_053551093.1

Subsystem: Lipopolysaccharide Biosynthesis / Recycling